# Cysteine and methionine metabolism - Bacteroides nordii
KEGG pathway bno00270
Organism: Bacteroides nordii (Prokaryotes > Bacteria > Bacteroidota > Bacteroides)
Derived from the reference map by orthology, which does not show that the pathway is active here.
Class: Metabolism > Amino acid metabolism

[Cysteine biosynthesis, serine => cysteine (module M00021, complete in this genome)]
Step 1: L-Serine <=> O-Acetyl-L-serine. L-Serine + Acetyl-CoA <=> O-Acetyl-L-serine + CoA (R00586, EC 2.3.1.30). Catalysed by serine O-acetyltransferase: K8P02_18775.
Step 2: O-Acetyl-L-serine + Hydrogen sulfide => L-Cysteine. O-Acetyl-L-serine + Hydrogen sulfide <=> L-Cysteine + Acetate (R00897, EC 2.5.1.47). Catalysed by cysteine synthase: cysK (K8P02_12970), cysK (K8P02_17945).

[Methionine biosynthesis, aspartate => homoserine => methionine (module M00017, partly present)]
Step 1: L-Aspartate => 4-Phospho-L-aspartate. ATP + L-Aspartate <=> ADP + 4-Phospho-L-aspartate (R00480, EC 2.7.2.4). Catalysed by aspartate kinase: K8P02_10480; bifunctional aspartokinase / homoserine dehydrogenase 1: thrA (K8P02_21560).
Step 2: 4-Phospho-L-aspartate => L-Aspartate 4-semialdehyde. L-Aspartate 4-semialdehyde + Orthophosphate + NADP+ <=> 4-Phospho-L-aspartate + NADPH + H+ (R02291, EC 1.2.1.11). Catalysed by aspartate-semialdehyde dehydrogenase: K8P02_20440.
Step 3: L-Aspartate 4-semialdehyde <=> L-Homoserine. L-Homoserine + NAD+ <=> L-Aspartate 4-semialdehyde + NADH + H+ (R01773, EC 1.1.1.3). Catalysed by bifunctional aspartokinase / homoserine dehydrogenase 1: thrA. Alternatively: L-Homoserine + NADP+ <=> L-Aspartate 4-semialdehyde + NADPH + H+ (R01775, EC 1.1.1.3). Catalysed by bifunctional aspartokinase / homoserine dehydrogenase 1: thrA.
Step 4: L-Homoserine <=> O-Succinyl-L-homoserine. Succinyl-CoA + L-Homoserine <=> CoA + O-Succinyl-L-homoserine (R01777, EC 2.3.1.46). Catalysed by homoserine O-succinyltransferase/O-acetyltransferase: metA (K8P02_21495).
Step 5: O-Succinyl-L-homoserine => L-Cystathionine. Reaction R03260. No gene is listed for this step.
Step 6: From the product of step 3: L-Homoserine => O-Phospho-L-homoserine. Reaction R01771. No gene is listed for this step.
Step 7: O-Phospho-L-homoserine => L-Cystathionine. Reaction R13363. No gene is listed for this step.
Step 8: L-Cystathionine => L-Homocysteine. L-Cystathionine + H2O <=> L-Homocysteine + Ammonia + Pyruvate (R01286, EC 4.4.1.13). Catalysed by cysteine-S-conjugate beta-lyase: K8P02_08345, K8P02_13225.
Step 9: L-Homocysteine => L-Methionine. 5-Methyltetrahydrofolate + L-Homocysteine <=> Tetrahydrofolate + L-Methionine (R00946, EC 2.1.1.13). Catalysed by 5-methyltetrahydrofolate--homocysteine methyltransferase: metH (K8P02_04170).

[Methionine degradation (module M00035, partly present)]
Step 1: L-Methionine => S-Adenosyl-L-methionine. Orthophosphate + Diphosphate + S-Adenosyl-L-methionine <=> ATP + L-Methionine + H2O (R00177, EC 2.5.1.6). Catalysed by S-adenosylmethionine synthetase: metK (K8P02_18595).
Step 2: S-Adenosyl-L-methionine => S-Adenosyl-L-homocysteine. S-Adenosyl-L-methionine + DNA cytosine <=> S-Adenosyl-L-homocysteine + 5-Methylcytosine in DNA (R04858, EC 2.1.1.37). Catalysed by DNA (cytosine-5)-methyltransferase 1: K8P02_12180.
Step 3: S-Adenosyl-L-homocysteine => L-Homocysteine. S-Adenosyl-L-homocysteine + H2O <=> Adenosine + L-Homocysteine (R00192, EC 3.13.2.1). Catalysed by adenosylhomocysteinase: ahcY (K8P02_17090).
Step 4: L-Serine + L-Homocysteine => L-Cystathionine. Reaction R01290. No gene is listed for this step.

[Further reactions]
- 5'-Methylthioadenosine => 5-Methylthio-D-ribose. 5'-Methylthioadenosine + H2O <=> Adenine + 5-Methylthio-D-ribose (R01401, EC 3.2.2.9). Catalysed by adenosylhomocysteine nucleosidase: K8P02_02485.
- 5'-Methylthioadenosine => S-Methyl-5-thio-D-ribose 1-phosphate. 5'-Methylthioadenosine + Orthophosphate <=> Adenine + S-Methyl-5-thio-D-ribose 1-phosphate (R01402, EC 2.4.2.28). Catalysed by purine-nucleoside/S-methyl-5'-thioadenosine phosphorylase / adenosine deaminase: pgeF (K8P02_02305).
- S-Adenosyl-L-homocysteine => S-Ribosyl-L-homocysteine. S-Adenosyl-L-homocysteine + H2O <=> S-Ribosyl-L-homocysteine + Adenine (R00194, EC 3.2.2.9). Catalysed by adenosylhomocysteine nucleosidase: K8P02_02485.
- Methanethiol => L-Methionine. O-Acetyl-L-homoserine + Methanethiol <=> L-Methionine + Acetate (R00651, EC 2.5.1.49). Catalysed by O-acetylhomoserine (thiol)-lyase: K8P02_13090, K8P02_13230.
- L-Homoserine => O-Acetyl-L-homoserine. Acetyl-CoA + L-Homoserine <=> CoA + O-Acetyl-L-homoserine (R01776, EC 2.3.1.31). Catalysed by homoserine O-succinyltransferase/O-acetyltransferase: metA.
- O-Acetyl-L-homoserine => L-Homocysteine. O-Acetyl-L-homoserine + Hydrogen sulfide <=> L-Homocysteine + Acetate (R01287, EC 2.5.1.49). Catalysed by O-acetylhomoserine (thiol)-lyase: K8P02_13090, K8P02_13230.
- O-Acetyl-L-homoserine => L-Homocysteine. O-Acetyl-L-homoserine + Thiosulfate + Thioredoxin + H+ <=> L-Homocysteine + Sulfite + Thioredoxin disulfide + Acetate (R02026). Catalysed by O-acetylhomoserine (thiol)-lyase: K8P02_13090, K8P02_13230.
- 2-Oxobutanoate <=> (S)-2-Aminobutanoate. (S)-2-Aminobutanoate + 2-Oxoglutarate <=> 2-Oxobutanoate + L-Glutamate (R10991, EC 2.6.1.42). Catalysed by branched-chain amino acid aminotransferase: K8P02_14655.
- L-Cysteine <=> Pyruvate. L-Cysteine + H2O <=> Hydrogen sulfide + Pyruvate + Ammonia (R00782, EC 4.4.1.13). Catalysed by cysteine-S-conjugate beta-lyase: K8P02_08345, K8P02_13225.
- 3-Sulfino-L-alanine <=> L-Alanine + Sulfur dioxide (R00863, EC 4.1.1.12). Catalysed by aspartate 4-decarboxylase: aspD (K8P02_11205).
- 3-Sulfino-L-alanine => 3-Sulfinylpyruvate. 3-Sulfino-L-alanine + 2-Oxoglutarate <=> 3-Sulfinylpyruvate + L-Glutamate (R02619, EC 2.6.1.1). Catalysed by aspartate aminotransferase: K8P02_10950, K8P02_21475.
- L-Cysteine <=> Mercaptopyruvate. L-Cysteine + 2-Oxoglutarate <=> Mercaptopyruvate + Glutamate (R00896, EC 2.6.1.1). Catalysed by aspartate aminotransferase: K8P02_10950, K8P02_21475.
- L-Cysteate <=> 3-Sulfopyruvate. L-Cysteate + 2-Oxoglutarate <=> 3-Sulfopyruvate + L-Glutamate (R02433, EC 2.6.1.1). Catalysed by aspartate aminotransferase: K8P02_10950, K8P02_21475.
- L-Cystine => Thiocysteine. L-Cystine + H2O <=> Pyruvate + Ammonia + Thiocysteine (R02408, EC 4.4.1.13). Catalysed by cysteine-S-conjugate beta-lyase: K8P02_08345, K8P02_13225.
- L-Serine => Dehydroalanine. L-Serine <=> Dehydroalanine + H2O (R00590, EC 4.3.1.17). Catalysed by L-serine dehydratase: K8P02_03605.
- O-Phospho-L-serine <=> 3-Phosphonooxypyruvate. O-Phospho-L-serine + 2-Oxoglutarate <=> 3-Phosphonooxypyruvate + L-Glutamate (R04173, EC 2.6.1.52). Catalysed by phosphoserine aminotransferase: serC (K8P02_08580).
- 3-Phosphonooxypyruvate <=> 3-Phospho-D-glycerate. 3-Phospho-D-glycerate + NAD+ <=> 3-Phosphonooxypyruvate + NADH + H+ (R01513, EC 1.1.1.95). Catalysed by D-3-phosphoglycerate dehydrogenase / 2-oxoglutarate reductase: K8P02_08575.
- O-Phospho-L-serine => L-Cysteine. O-Phospho-L-serine + Hydrogen sulfide <=> L-Cysteine + Orthophosphate (R07274, EC 2.5.1.47). Catalysed by cysteine synthase: cysK.
- L-Methionine S-oxide => L-Methionine. L-Methionine + Thioredoxin disulfide + H2O <=> L-Methionine S-oxide + Thioredoxin (R02025, EC 1.8.4.14). Catalysed by L-methionine (R)-S-oxide reductase: K8P02_09750.
- (2R)-3-Sulfolactate <=> 3-Sulfopyruvate. (2R)-3-Sulfolactate + NAD+ <=> 3-Sulfopyruvate + NADH + H+ (R07136, EC 1.1.1.37). Catalysed by malate dehydrogenase: mdh (K8P02_14545), K8P02_21165.

[Modules complete in this genome]
- Cysteine biosynthesis, serine => cysteine (M00021)
